D-ribose degradation in Pseudomonas laurentiana

Class: Carbohydrate metabolism. Proteins placed by automatic annotation (unreviewed entries).

Sub-pathway: D-ribose 5-phosphate from beta-D-ribopyranose
Step 2 of 2: ribokinase (EC 2.7.1.15). Genes: rbsK (G3O07_02735, A0A6I5RLE6)
  D-ribose + ATP = D-ribose 5-phosphate + ADP + H(+) [RHEA:13697]
